A KEGG organism pathway
Organism: Puma concolor (puma) (Eukaryotes > Animals > Mammals > Carnivora)
Derived from the reference map by orthology, which does not show that the pathway is active here.

Genes
  CXCR4 (112848859): C-X-C chemokine receptor type 4 [K04189]
  CD4 (112867903): LOW QUALITY PROTEIN: T-cell surface glycoprotein CD4 [K06454]
  CD209 (112852678): CD209 antigen [K06563]

Name of this pathway: Virion - Human immunodeficiency virus - Puma concolor (puma)
KEGG pathway pcoo03260
Class: Genetic Information Processing > Information processing in viruses
